Generation of precursor metabolites and energy

Organism: Amborella trichopoda
Source: Plant Reactome R-ATR-2961031; GO: generation of precursor metabolites and energy (GO:0006091)

Inferred computationally, by protein orthology, from the curated rice pathway; names of forms and residue numbers follow that pathway's proteins.

Part of: Metabolism and regulation
Sub-pathways:
- Mitochondrial pyruvate metabolism
- TCA cycle (plant)

Participating genes (sub-pathways included) (20): ACO1, AMTR_s00002p00262880, AMTR_s00010p00177810, AMTR_s00025p00076740, LOC18424254, LOC18427432, LOC18430144, LOC18437335, LOC18437566, LOC18438344, LOC18440187, LOC18440864, LOC18441411, LOC18442000, LOC18442196, LOC18447203, LOC18448186, NAD-ME1, NAD-ME2, SDH1-1